A KEGG organism pathway
Organism: Thermus scotoductus (Prokaryotes > Bacteria > Deinococcota > Thermus)
The steps and any description are KEGG's general ones. This genome's genes are matched to them by orthology.

## Genes
TSC_c02580: outer membrane efflux protein [K12340]
TSC_c08860: outer membrane efflux protein [K12340]
secD (TSC_c09130): bifunctional preprotein translocase, subunit SecD/SecF [K12257]
secE (TSC_c01760): preprotein translocase, subunit SecE [K03073]
secG (TSC_c02830): preprotein translocase, subunit SecG [K03075]
secY (TSC_c22240): preprotein translocase, subunit SecY [K03076]
TSC_c05680: 60 kDa inner membrane insertion protein [K03217]
secA (TSC_c18140): preprotein translocase, subunit SecA [K03070; EC 7.4.2.8]
ftsY (TSC_c05620): signal recognition particle-docking protein FtsY [K03110]
ffh (TSC_c13900): signal recognition particle protein [K03106; EC 3.6.5.4]
TSC_c10080: conserved domain protein [K03116]
TSC_c11140: twin-arginine translocation protein, TatA/E family [K03116]
TSC_c22890: conserved domain protein [K03116]
tatC (TSC_c22880): twin arginine-targeting protein translocase TatC [K03118]

This pathway is Bacterial secretion system - Thermus scotoductus.
KEGG pathway tsc03070
Class: Environmental Information Processing > Membrane transport
